Organism: Motilibacter peucedani. Proteins placed by automatic annotation (unreviewed entries).

Member: galactokinase (EC 2.7.1.6). Genes: galK (CLV35_3657, A0A420XKC0)
  alpha-D-galactose + ATP = alpha-D-galactose 1-phosphate + ADP + H(+) [RHEA:13553]
Member: UDP-glucose 4-epimerase (EC 5.1.3.2). Genes: CLV35_2158 (A0A420XQU6)
  UDP-alpha-D-glucose = UDP-alpha-D-galactose [RHEA:22168]

Pathway: galactose metabolism (carbohydrate metabolism) in Motilibacter peucedani.
